Starch and sucrose metabolism - Serratia symbiotica
KEGG pathway ssz00500
Organism: Serratia symbiotica (Prokaryotes > Bacteria > Enterobacteria > Serratia)
The steps and any description are KEGG's general ones. This genome's genes are matched to them by orthology.
Class: Metabolism > Carbohydrate metabolism

Reactions:
D-Glucose 1-phosphate => UDP-glucose. UTP + D-Glucose 1-phosphate <=> Diphosphate + UDP-glucose (R00289, EC 2.7.7.9). Catalysed by UTP--glucose-1-phosphate uridylyltransferase: galU (SCc_334).
D-Glucose 1-phosphate <=> D-Glucose 6-phosphate (R08639, EC 5.4.2.2). Catalysed by phosphoglucomutase: pgm (SCc_253).
D-Glucose 6-phosphate <=> D-Fructose 6-phosphate (R00771, EC 5.3.1.9). Catalysed by glucose-6-phosphate isomerase: pgi (SCc_014).

Compounds on the reference map, across all species:
UDP-glucose; D-Glucose; D-Fructose 6-phosphate; Sucrose; D-Glucose 6-phosphate; D-Fructose; D-Glucose 1-phosphate; Cellobiose; Maltose; Isomaltose; Starch; Dextran; GDP-glucose; ADP-glucose; CDP-glucose; beta-D-Glucose 1-phosphate; alpha,alpha'-Trehalose 6-phosphate; Amylose; Dextrin; Cellulose; beta-D-Glucoside; 1,3-beta-D-Glucan; Cyclomaltodextrin; alpha,alpha-Trehalose; alpha-D-Glucose 1,6-bisphosphate; Levanbiose; Cellodextrin; Maltodextrin; Sucrose 6'-phosphate; Maltose 6'-phosphate; (2,1-beta-D-Fructosyl)n; 6-Phospho-beta-D-glucosyl-(1,4)-D-glucose; 3-Ketosucrose; Levan; 1-alpha-D-[(1->4)-alpha-D-Glucosyl](n-1)-alpha-D-glucopyranoside; Sucrose 6-phosphate; alpha-Maltose 1-phosphate

Related pathways:
Glycolysis / Gluconeogenesis; Mycolic acid biosynthesis; Amino sugar and nucleotide sugar metabolism
